CDP-diacylglycerol biosynthesis in Hydrogenovibrio thermophilus

Class: Phospholipid metabolism. Proteins placed by automatic annotation (unreviewed entries).

Sub-pathway: CDP-diacylglycerol from sn-glycerol 3-phosphate
Step 3 of 3: phosphatidate cytidylyltransferase (EC 2.7.7.41). Genes: EPV75_07055 (A0A410H3F1)
  a 1,2-diacyl-sn-glycero-3-phosphate + CTP + H(+) = a CDP-1,2-diacyl-sn-glycerol + diphosphate [RHEA:16229]
